Nucleotide interconversion in Clostridioides difficile ERR2221219
Subsystem of AGORA2 Clostridioides difficile ERR2221219, a genome-scale metabolic model of Clostridioides difficile ERR2221219, version 2.01. It holds 47 reactions and 31 genes.

1. 2,3-Cyclic UMP 3-nucleotidohydrolase (23PDE2), EC 3.1.4.16
   2,3-cyclic UMP(1-) + H2O => 3-UMP(2-) + H+  (cytosol)
   Genes: ERR2221219.contigs.RAST.CDS.1637 or ERR2221219.contigs.RAST.CDS.2090 or ERR2221219.contigs.RAST.CDS.2089 or ERR2221219.contigs.RAST.CDS.3052
   MetaNetX MNXR34

2. 2,3-Cyclic CMP 3-nucleotidohydrolase (23PDE4), EC 3.1.4.16
   2,3-Cyclic CMP + H2O => 3-cmp + H+  (cytosol)
   Genes: ERR2221219.contigs.RAST.CDS.3052 or ERR2221219.contigs.RAST.CDS.2089 or ERR2221219.contigs.RAST.CDS.1637 or ERR2221219.contigs.RAST.CDS.2090
   MetaNetX MNXR35

3. 2,3-Cyclic AMP 3-nucleotidohydrolase (23PDE7), EC 3.1.4.16
   2,3-Cyclic AMP + H2O => 3-AMP(2-) + H+  (cytosol)
   Genes: ERR2221219.contigs.RAST.CDS.1637 or ERR2221219.contigs.RAST.CDS.2090 or ERR2221219.contigs.RAST.CDS.2089 or ERR2221219.contigs.RAST.CDS.3052
   MetaNetX MNXR36

4. 2,3-Cyclic GMP 3-nucleotidohydrolase (23PDE9), EC 3.1.4.16
   2,3-Cyclic GMP + H2O => 3-GMP + H+  (cytosol)
   Genes: ERR2221219.contigs.RAST.CDS.2089 or ERR2221219.contigs.RAST.CDS.3052 or ERR2221219.contigs.RAST.CDS.2090 or ERR2221219.contigs.RAST.CDS.1637
   MetaNetX MNXR37

5. Adenylate Kinase (ADK1), EC 2.7.4.3
   AMP + ATP <=> 2 ADP  (cytosol)
   Genes: ERR2221219.contigs.RAST.CDS.78
   Rhea 12976; KEGG R00127; MetaNetX MNXR95450

6. adenylate kinase (Inorganic triphosphate) (ADK2), EC 2.7.4.3
   AMP + triphosphate(5-) <=> ADP + Diphosphate  (cytosol)
   Genes: ERR2221219.contigs.RAST.CDS.78
   MetaNetX MNXR480

7. ADPribose Diphosphatase (ADPRDP), EC 3.6.1.13
   ADPribose + H2O => AMP + 2 H+ + alpha-D-Ribose 5-phosphate  (cytosol)
   Genes: ERR2221219.contigs.RAST.CDS.1778
   MetaNetX MNXR95480

8. Adenylosuccinate Synthase (ADSS), EC 6.3.4.4
   L-aspartate + GTP + IMP => N6-(1,2-Dicarboxyethyl)-AMP + GDP + 2 H+ + phosphate  (cytosol)
   Genes: ERR2221219.contigs.RAST.CDS.1044
   Rhea 15756; KEGG R01135; MetaNetX MNXR95495

9. 3, 5-Bisphosphate Nucleotidase (BPNT), EC 3.1.3.7, 3.1.3.97
   H2O + adenosine 3,5-bismonophosphate(4-) => AMP + phosphate  (cytosol)
   Rhea 10043; KEGG R00188; MetaNetX MNXR96321

10. ATPcytidine 5-Phosphotransferase (CYTDK1), EC 2.7.1.213, 2.7.1.48
   ATP + Cytidine => ADP + CMP + H+  (cytosol)
   Genes: ERR2221219.contigs.RAST.CDS.1769 or ERR2221219.contigs.RAST.CDS.1133
   Rhea 24677; KEGG R00513; MetaNetX MNXR97041

11. cytidine kinase (GTP) (CYTDK2), EC 2.7.1.213, 2.7.1.48
   Cytidine + GTP => CMP + GDP + H+  (cytosol)
   Genes: ERR2221219.contigs.RAST.CDS.1769 or ERR2221219.contigs.RAST.CDS.1133
   Rhea 28165; KEGG R00517; MetaNetX MNXR97042

12. ITPcytidine 5-phosphotransferase (CYTDK3), EC 2.7.4.14
   Cytidine + ITP(3-) => CMP + H+ + IDP(3-)  (cytosol)
   Genes: ERR2221219.contigs.RAST.CDS.794
   MetaNetX MNXR73711

13. Cytidylate Kinase (CMP) (CYTK1), EC 2.7.4.14, 2.7.4.25
   ATP + CMP <=> ADP + CDP  (cytosol)
   Genes: ERR2221219.contigs.RAST.CDS.794
   Rhea 11603; KEGG R00512; MetaNetX MNXR97047

14. Nucleoside-Diphosphate Kinase (ATP:CDP) (NDPK3), EC 2.7.4.6
   ATP + CDP <=> ADP + CTP  (cytosol)
   Rhea 25240; KEGG R00570; MetaNetX MNXR101936

15. ribonucleoside-triphosphate reductase (CTP) (RNTR3), EC 1.17.4.2
   CTP + Reduced thioredoxin => dCTP + H2O + Oxidized thioredoxin  (cytosol)
   Genes: ERR2221219.contigs.RAST.CDS.124 or ERR2221219.contigs.RAST.CDS.3
   KEGG R02022; MetaNetX MNXR104076

16. Ribonucleoside-Diphosphate Reductase (CDP) (RNDR3), EC 1.17.4.1
   CDP + Reduced thioredoxin => dCDP + H2O + Oxidized thioredoxin  (cytosol)
   Genes: unknown gene and ERR2221219.contigs.RAST.CDS.891 and ERR2221219.contigs.RAST.CDS.890
   KEGG R02024; MetaNetX MNXR104064

17. Cytidylate Kinase (dCMP) (CYTK2), EC 2.7.4.13, 2.7.4.14, 2.7.4.25
   ATP + dCMP <=> ADP + dCDP  (cytosol)
   Genes: ERR2221219.contigs.RAST.CDS.794
   Rhea 25097; KEGG R01665; MetaNetX MNXR97053

18. Deoxyadenosine Deaminase (DADA), EC 3.5.4.4
   2-deoxyadenosine + H2O + H+ => Deoxyinosine + Ammonium  (cytosol)
   Genes: ERR2221219.contigs.RAST.CDS.851
   Rhea 28193; KEGG R02556; MetaNetX MNXR97076

19. Deoxyadenosine Kinase (DADNK), EC 2.7.1.145, 2.7.1.74, 2.7.1.76
   ATP + 2-deoxyadenosine => ADP + dAMP(2-) + H+  (cytosol)
   Genes: (ERR2221219.contigs.RAST.CDS.523 or ERR2221219.contigs.RAST.CDS.522) and (ERR2221219.contigs.RAST.CDS.523 or ERR2221219.contigs.RAST.CDS.522)
   Rhea 23455; KEGG R02089; MetaNetX MNXR97079

20. ATP:AMP Phosphotransferase Ec:2.7.4.11 (r0345)
   ATP + dAMP(2-) <=> ADP + dADP  (cytosol)
   Genes: ERR2221219.contigs.RAST.CDS.78
   MetaNetX MNXR68634

21. guanylate kinase (GMPdATP) (GK2), EC 2.7.4.8
   dATP + GMP <=> dADP + GDP  (cytosol)
   Genes: ERR2221219.contigs.RAST.CDS.1840
   MetaNetX MNXR69139

22. Deoxyuridine Kinase (ATP:Deoxyuridine) (DURIK1), EC 2.7.1.145, 2.7.1.21
   ATP + Deoxyuridine => ADP + dUMP + H+  (cytosol)
   Genes: ERR2221219.contigs.RAST.CDS.229
   Rhea 28209; KEGG R02099; MetaNetX MNXR97817

23. Thymidylate Synthase (TMDS), EC 2.1.1.45
   dUMP + 5,10-Methylenetetrahydrofolate => 7,8-Dihydrofolate + dTMP  (cytosol)
   KEGG R02101; MetaNetX MNXR104889

24. DTMP Kinase (DTMPK), EC 2.7.4.12, 2.7.4.13, 2.7.4.9
   ATP + dTMP => ADP + dTDP  (cytosol)
   Genes: ERR2221219.contigs.RAST.CDS.181
   Rhea 13520; KEGG R02094; MetaNetX MNXR97804

25. Nucleoside-Diphosphate Kinase (ATP:dTDP) (NDPK4), EC 2.7.4.6
   ATP + dTDP <=> ADP + dTTP  (cytosol)
   Rhea 27685; KEGG R02093; MetaNetX MNXR101937

26. Deoxyuridine Phosphorylase (DURIPP), EC 2.4.2.1, 2.4.2.2, 2.4.2.3, 2.4.2.4
   Deoxyuridine + phosphate <=> 2-Deoxy-D-ribose 1-phosphate + uracil  (cytosol)
   Genes: (ERR2221219.contigs.RAST.CDS.2623 or ERR2221219.contigs.RAST.CDS.464 or ERR2221219.contigs.RAST.CDS.1774) or (ERR2221219.contigs.RAST.CDS.1773 or ERR2221219.contigs.RAST.CDS.2621)
   Rhea 22827; KEGG R02484; MetaNetX MNXR97818

27. IMP Dehydrogenase (IMPD), EC 1.1.1.205
   H2O + IMP + NAD+ => H+ + NADH + Xanthosine 5-phosphate  (cytosol)
   Genes: ERR2221219.contigs.RAST.CDS.531 or ERR2221219.contigs.RAST.CDS.248
   Rhea 11711; KEGG R01130; MetaNetX MNXR100830

28. GMP Synthase (GMPS2), EC 6.3.5.2
   ATP + L-glutamine + H2O + Xanthosine 5-phosphate => AMP + L-glutamate + GMP + 2 H+ + Diphosphate  (cytosol)
   Genes: ERR2221219.contigs.RAST.CDS.532
   Rhea 11683; KEGG R01231; MetaNetX MNXR100384

29. Guanylate Kinase (GMP:ATP) (GK1), EC 2.7.4.8
   ATP + GMP <=> ADP + GDP  (cytosol)
   Genes: ERR2221219.contigs.RAST.CDS.1840
   Rhea 20783; KEGG R00332; MetaNetX MNXR100144

30. Nucleoside-Diphosphate Kinase (ATP:GDP) (NDPK1), EC 2.7.4.6
   ATP + GDP <=> ADP + GTP  (cytosol)
   Rhea 27689; KEGG R00330; MetaNetX MNXR96119

31. Nucleoside-Diphosphate Kinase (ATP:UDP) (NDPK2), EC 2.7.4.6
   ATP + UDP <=> ADP + UTP  (cytosol)
   Rhea 25101; KEGG R00156; MetaNetX MNXR101935

32. CTP Synthase (NH3) (CTPS1), EC 6.3.4.2
   ATP + Ammonium + UTP => ADP + CTP + 2 H+ + phosphate  (cytosol)
   Rhea 16600; KEGG R00571; MetaNetX MNXR96944

33. UTPcytidine 5-phosphotransferase (CYTDK4), EC 2.7.1.48
   Cytidine + UTP => CMP + H+ + UDP  (cytosol)
   Genes: ERR2221219.contigs.RAST.CDS.1769 or ERR2221219.contigs.RAST.CDS.1133
   MetaNetX MNXR73672

34. ribonucleoside-triphosphate reductase (UTP) (RNTR4), EC 1.17.4.2
   Reduced thioredoxin + UTP => dUTP + H2O + Oxidized thioredoxin  (cytosol)
   Genes: ERR2221219.contigs.RAST.CDS.3 or ERR2221219.contigs.RAST.CDS.124
   KEGG R02023; MetaNetX MNXR104079

35. Purine-Nucleoside Phosphorylase (Adenosine) (PUNP1), EC 2.4.2.1
   Adenosine + phosphate <=> Adenine + alpha-D-Ribose 1-phosphate  (cytosol)
   Genes: ERR2221219.contigs.RAST.CDS.2623 or ERR2221219.contigs.RAST.CDS.464 or ERR2221219.contigs.RAST.CDS.1774
   Rhea 27645; KEGG R01561; MetaNetX MNXR103343

36. adenine deaminase (ADD), EC 3.5.4.2
   Adenine + H2O + H+ => Hypoxanthine + Ammonium  (cytosol)
   Genes: ERR2221219.contigs.RAST.CDS.2433 or ERR2221219.contigs.RAST.CDS.2341
   Rhea 23691; KEGG R01244; MetaNetX MNXR95443

37. hypoxanthine dehydrogenase (HXAND), EC 1.17.1.4
   H2O + Hypoxanthine + NAD+ => H+ + NADH + Xanthine  (cytosol)
   Genes: ERR2221219.contigs.RAST.CDS.1283 or ERR2221219.contigs.RAST.CDS.1283
   Rhea 24673; KEGG R01768; MetaNetX MNXR100747

38. Purine-Nucleoside Phosphorylase (Xanthosine) (PUNP7), EC 2.4.2.-, 2.4.2.1
   phosphate + xanthosine <=> alpha-D-Ribose 1-phosphate + Xanthine  (cytosol)
   Genes: ERR2221219.contigs.RAST.CDS.2623 or ERR2221219.contigs.RAST.CDS.1774 or ERR2221219.contigs.RAST.CDS.464
   Rhea 27641; KEGG R02297; MetaNetX MNXR103349

39. Ribonucleoside-Diphosphate Reductase (ADP) (RNDR1), EC 1.17.4.1
   ADP + Reduced thioredoxin => dADP + H2O + Oxidized thioredoxin  (cytosol)
   Genes: unknown gene and ERR2221219.contigs.RAST.CDS.890 and ERR2221219.contigs.RAST.CDS.891
   KEGG R02017; MetaNetX MNXR104060

40. Ribonucleoside-Diphosphate Reductase (GDP) (RNDR2), EC 1.17.4.1
   GDP + Reduced thioredoxin => dGDP + H2O + Oxidized thioredoxin  (cytosol)
   Genes: ERR2221219.contigs.RAST.CDS.890 and ERR2221219.contigs.RAST.CDS.891 and unknown gene
   KEGG R02019; MetaNetX MNXR104062

41. Deoxyguanylate Kinase (dGMP:ATP) (DGK1), EC 2.7.4.12, 2.7.4.13, 2.7.4.8
   ATP + dGMP <=> ADP + dGDP  (cytosol)
   Genes: ERR2221219.contigs.RAST.CDS.1840
   Rhea 12700; KEGG R02090; MetaNetX MNXR97320

42. Ribonucleoside-Diphosphate Reductase (UDP) (RNDR4), EC 1.17.4.1
   Reduced thioredoxin + UDP => dUDP + H2O + Oxidized thioredoxin  (cytosol)
   Genes: ERR2221219.contigs.RAST.CDS.890 and ERR2221219.contigs.RAST.CDS.891 and unknown gene
   KEGG R02018; MetaNetX MNXR104066

43. ribonucleoside-triphosphate reductase (ATP) (RNTR1), EC 1.17.4.2
   ATP + Reduced thioredoxin => dATP + H2O + Oxidized thioredoxin  (cytosol)
   Genes: ERR2221219.contigs.RAST.CDS.3 or ERR2221219.contigs.RAST.CDS.124
   KEGG R02014; MetaNetX MNXR104070

44. ribonucleoside-triphosphate reductase (GTP) (RNTR2), EC 1.17.4.2
   GTP + Reduced thioredoxin => dGTP + H2O + Oxidized thioredoxin  (cytosol)
   Genes: ERR2221219.contigs.RAST.CDS.124 or ERR2221219.contigs.RAST.CDS.3
   KEGG R02020; MetaNetX MNXR104073

45. Thymidine Kinase (ATP:Thymidine) (TMDK1), EC 2.7.1.145, 2.7.1.21
   ATP + Thymidine => ADP + dTMP + H+  (cytosol)
   Genes: ERR2221219.contigs.RAST.CDS.229
   KEGG R01567; MetaNetX MNXR104885

46. UMP Kinase (UMPK), EC 2.7.4.14, 2.7.4.22, 2.7.4.4
   ATP + UMP <=> ADP + UDP  (cytosol)
   KEGG R00158; MetaNetX MNXR105118

47. ATP:Deoxyguanosine 5-Phosphotransferase (r0456), EC 2.7.1.113
   ATP + Deoxyguanosine => ADP + dGMP + H+  (cytosol)
   Genes: (ERR2221219.contigs.RAST.CDS.523 or ERR2221219.contigs.RAST.CDS.522) and (ERR2221219.contigs.RAST.CDS.523 or ERR2221219.contigs.RAST.CDS.522)
   MetaNetX MNXR1527